Pathway: RNA polymerase - Sulfobacillus acidophilus TPY
KEGG pathway say03020
Organism: Sulfobacillus acidophilus TPY (Prokaryotes > Bacteria > Clostridia > Sulfobacillus)
Genes are placed on KEGG's reference pathway by orthology. The organism may not use every step.
Class: Genetic Information Processing > Transcription

Genes:
  rpoA (TPY_0350): DNA-directed RNA polymerase subunit alpha [K03040; EC 2.7.7.6]
  rpoB (TPY_0315): DNA-directed RNA polymerase subunit beta [K03043; EC 2.7.7.6]
  rpoC (TPY_0316): DNA-directed RNA polymerase, beta' subunit [K03046; EC 2.7.7.6]
  TPY_0146: DNA-directed RNA polymerase subunit delta [K03048]
  TPY_1134: hypothetical protein [K03060; EC 2.7.7.6]
